Nucleotide excision repair - Ktedonosporobacter rubrisoli
KEGG pathway kbs03420
Organism: Ktedonosporobacter rubrisoli (Prokaryotes > Bacteria > Chloroflexota > Ktedonosporobacter)
Projected from a reference pathway through KEGG orthologs, so not all of it need apply to this organism.
Class: Genetic Information Processing > Replication and repair

[Genes]
* mfd (EPA93_42840): transcription-repair coupling factor [K03723; EC 5.6.2.4]
* uvrA (EPA93_27585): excinuclease ABC subunit UvrA [K03701]
* uvrA (EPA93_25065): excinuclease ABC subunit UvrA [K03701]
* uvrB (EPA93_43160): excinuclease ABC subunit UvrB [K03702]
* uvrC (EPA93_29680): excinuclease ABC subunit UvrC [K03703]
* EPA93_33920: hypothetical protein [K03657; EC 5.6.2.4]
* EPA93_27185: ImmA/IrrE family metallo-endopeptidase [K03657; EC 5.6.2.4]
* polA (EPA93_40670): DNA polymerase I [K02335; EC 2.7.7.7]
* ligA (EPA93_20845): NAD-dependent DNA ligase LigA [K01972; EC 6.5.1.2]
* EPA93_41460: DEAD/DEAH box helicase [K10843; EC 5.6.2.4]
